EMBL GEMs Erythrobacter atlanticus s21 N3: Exchange and demand reactions
Organism: Erythrobacter atlanticus s21 N3
135 reactions.

Boundary reactions, extracellular space, both ways: (R)-Propane-1,2-diol; D-Glucose; H2O; H+; 2-Phosphoglycolate; 3,4-Dihydroxybenzoate; L-Leucine; 3-Methylbutanoic acid; 3-Oxoadipate; 4-Hydroxybenzaldehyde; 4-Hydroxy-benzyl alcohol; 4-Hydroxybenzoate; L-Alanine; Chloride; Acetaldehyde; Acetate; Choline; Phosphate; Inosine; Ammonium; L-Malate; L-Asparagine; D-Alanine; Glycine; L-Arginine; Allantoin; AMP; D Arabinose; Fe3+; L-Aspartate; Arsenite; Arsenate; Potassium; L-Proline; Methanol; Butyrate (n-C4:0); Benzyl alcohol; Benzoate; Calcium; Citrate; Magnesium; Mn2+; Co2+; Zinc; Succinate; Formate; Oxalate; CMP; CO2; Cu2+; Cu+; O2; L-Glutamate; Cytidine; Deoxyadenosine; DAMP; Decanoate (n-C10:0); DCMP; Deoxycytidine; 2-Dehydro-3-deoxy-D-gluconate; DGMP; Deoxyguanosine; D-Lactate; D-Serine; DTMP; D-Galacturonate; Ethanolamine; Ethanol; H2; Fe2+; Enterochelin; Fe-enterobactin; Folate; D-Fructose; Fumarate; D-Galactose; D-Gluconate; D-Glucuronate; Glycine betaine; Glycolate; Glycerol; GMP; Guanosine; Guanine; Hydrogen sulfide; 3-hydroxycinnamic acid; 4-Hydroxyphenylacetate; 3-(3-hydroxy-phenyl)propionate; Hypoxanthine; Taurine; Isobutyrate; L-Idonate; L-Isoleucine; IMP; L-Lactate; D-Malate; D-Mannose 6-phosphate; Molybdate; Undecaprenyl-diphospho-N-acetylmuramoyl-(N-acetylglucosamine)-L-ala-D-glu-meso-2,6-diaminopimeloyl-D-ala-D-ala; Undecaprenyl diphosphate; M-Xylene; Nitrite; UMP; Nitrate; Nitric oxide; Uridine; Undecaprenyl diphosphate galactose-rhamnose-mannose-abequose-acetyl; Octanoate (n-C8:0); Propionate (n-C3:0); L-Prolinylglycine; P-methyltoluene; Pyridoxine; Pyruvate; Sulfate; L-Valine; Ribitol; Salmochelin-S4-Fe-III; Salmochelin-S4; Sulfite; Sulfur; L-tartrate; Thymidine; Thymine; Toluene; Thiosulfate; Undecaprenyl phosphate; Xanthosine 5'-phosphate; Xanthosine.

Boundary reactions, cytosol, leaves the system: 2-Octaprenyl-6-hydroxyphenol; 4-Hydroxy-benzyl alcohol; 5'-deoxyribose; Bis-molybdopterin guanine dinucleotide; Heme O; Lipoate (protein bound); Siroheme.